Glutathione metabolism - Ascidia mentula (solitary sea squirt)
KEGG pathway amen00480
Organism: Ascidia mentula (solitary sea squirt)
The steps and any description are KEGG's general ones. This genome's genes are matched to them by orthology.
Only part of this genome's gene assignments is listed here.
Class: Metabolism > Metabolism of other amino acids

## Reactions
- 5-Oxoproline => L-Glutamate. ATP + 5-Oxoproline + 2 H2O <=> ADP + Orthophosphate + L-Glutamate (R00251, EC 3.5.2.9). Catalysed by 5-oxoprolinase (ATP-hydrolysing): LOC145906283 (145906283).
- NADPH + Glutathione disulfide => NADP+ + Glutathione. 2 Glutathione + NADP+ <=> Glutathione disulfide + NADPH + H+ (R00115, EC 1.8.1.7). Catalysed by glutathione reductase (NADPH): LOC145908048 (145908048).
- Cys-Gly => Glycine + L-Cysteine. Cys-Gly + H2O <=> L-Cysteine + Glycine (R00899, EC 3.4.11.1). Catalysed by leucyl aminopeptidase: LOC145912595 (145912595).
- R-S-Cysteinylglycine => S-Substituted L-cysteine + Glycine. R-S-Cysteinylglycine + H2O <=> S-Substituted L-cysteine + Glycine (R04951, EC 3.4.11.1). Catalysed by leucyl aminopeptidase: LOC145912595.
- Glutathione <=> Cys-Gly + 5-Oxoproline (R11861, EC 4.3.2.7). Catalysed by glutathione-specific gamma-glutamylcyclotransferase: LOC145889197 (145889197), LOC145889246 (145889246).
- NADP+ => NADPH. 6-Phospho-D-gluconate + NADP+ <=> D-Ribulose 5-phosphate + CO2 + NADPH + H+ (R01528, EC 1.1.1.44). Catalysed by 6-phosphogluconate dehydrogenase: LOC145902228 (145902228).
